Organism: Blastococcus aggregatus. Proteins placed by automatic annotation (unreviewed entries).

Sub-pathway: FAD from FMN
Step 1 of 1: FAD synthase (EC 2.7.7.2); riboflavin kinase (EC 2.7.1.26). Genes: SAMN05660748_1187 (A0A285V7J9)
  FMN + ATP + H(+) = FAD + diphosphate [RHEA:17237]
  riboflavin + ATP = FMN + ADP + H(+) [RHEA:14357]

Pathway: FAD biosynthesis (cofactor biosynthesis) in Blastococcus aggregatus.
